Glycerol degradation via glycerol kinase pathway in Bacillus infantis NRRL B-14911

Class: Polyol metabolism. Proteins placed by automatic annotation (unreviewed entries).

Sub-pathway: sn-glycerol 3-phosphate from glycerol
Step 1 of 1: glycerol kinase (EC 2.7.1.30). Genes: glpK (N288_25725, U5LHL5)
  glycerol + ATP = sn-glycerol 3-phosphate + ADP + H(+) [RHEA:21644]

Sub-pathway: glycerone phosphate from sn-glycerol 3-phosphate (anaerobic route)
Step 1 of 1: glycerol-3-phosphate dehydrogenase (EC 1.1.5.3). Genes: N288_25720 (U5LGI1)
  a quinone + sn-glycerol 3-phosphate = dihydroxyacetone phosphate + a quinol [RHEA:18977]
